Organism: Pusillimonas minor. Proteins placed by automatic annotation (unreviewed entries).

Member: 4-hydroxybenzoate polyprenyltransferase (EC 2.5.1.39). Genes: ubiA (GTU67_03565, A0A842HP01)
  all-trans-octaprenyl diphosphate + 4-hydroxybenzoate = 4-hydroxy-3-(all-trans-octaprenyl)benzoate + diphosphate [RHEA:27782]
Member: 2-methoxy-6-polyprenyl-1,4-benzoquinol methylase (EC 2.1.1.201); demethylmenaquinone methyltransferase (EC 2.1.1.163). Genes: ubiE (GTU67_12385, A0A842HR78)
  a 2-methoxy-6-(all-trans-polyprenyl)benzene-1,4-diol + S-adenosyl-L-methionine = a 5-methoxy-2-methyl-3-(all-trans-polyprenyl)benzene-1,4-diol + S-adenosyl-L-homocysteine + H(+) [RHEA:28286]
  a 2-demethylmenaquinol + S-adenosyl-L-methionine = a menaquinol + S-adenosyl-L-homocysteine + H(+) [RHEA:42640]
Member: 4-hydroxy-3-polyprenylbenzoate decarboxylase (EC 4.1.1.98). Genes: ubiD (GTU67_07260, A0A842HLN7)
  a 4-hydroxy-3-(all-trans-polyprenyl)benzoate + H(+) = a 2-(all-trans-polyprenyl)phenol + CO2 [RHEA:41680]
Member: 3-demethylubiquinol 3-O-methyltransferase (EC 2.1.1.64); 2-polyprenyl-6-hydroxyphenol methylase (EC 2.1.1.222). Genes: ubiG (GTU67_00705, A0A842HJN2)
  a 3-demethylubiquinol + S-adenosyl-L-methionine = a ubiquinol + S-adenosyl-L-homocysteine + H(+) [RHEA:44380]
  a 3-(all-trans-polyprenyl)benzene-1,2-diol + S-adenosyl-L-methionine = a 2-methoxy-6-(all-trans-polyprenyl)phenol + S-adenosyl-L-homocysteine + H(+) [RHEA:31411]
Member: 3-demethoxyubiquinol 3-hydroxylase (EC 1.14.99.60). Genes: coq7 (GTU67_13590, A0A842HUR7)
  a 5-methoxy-2-methyl-3-(all-trans-polyprenyl)benzene-1,4-diol + AH2 + O2 = a 3-demethylubiquinol + A + H2O [RHEA:50908]
Other members. Genes: GTU67_07545 (A0A842HNG2), GTU67_02800 (A0A842HNH1), ubiB (GTU67_12400, A0A842HP58), ubiK (GTU67_06440, A0A842HQL5), ubiJ (GTU67_12395, A0A842HST4)

Pathway: ubiquinone biosynthesis (cofactor biosynthesis) in Pusillimonas minor.
